Murein Recycling in Deinococcus proteolyticus MRP
Subsystem of EMBL GEMs Deinococcus proteolyticus MRP, a genome-scale metabolic model of Deinococcus proteolyticus MRP. It holds 11 reactions and 6 genes.
The model file names no subsystems; reactions are grouped by the subsystem or pathway that their identifiers have in BiGG, VMH, KEGG or MetaCyc, so a group may be only a fragment of its pathway.

reaction | equation | compartment | EC | gene rule | PMID
MDDEP3pp: Murein D,D-endopeptidase (murein5px4p) (periplasm) | H2O + Two disacharide linked murein units, pentapeptide crosslinked tetrapeptide (A2pm->D-ala) (middle of chain) → Two linked disacharide pentapeptide and tetrapeptide murein units (uncrosslinked, middle of chain) | periplasm | - | WP_083801513.1 | -
MDDEP4pp: Murein D,D-endopeptidase (murein4px4px4p) (periplasm) | H2O + Three disacharide linked murein units (tetrapeptide crosslinked tetrapeptide (A2pm->D-ala) & tetrapeptide corsslinked tetrapeptide (A2pm->D-ala)) (middle of chain) → Three disacharide linked murein units (tetrapeptide crosslinked tetrapeptide (A2pm->D-ala), one uncrosslinked tetrapaptide) (middle of chain) | periplasm | - | WP_083801513.1 | -
MLTGY4pp: Murein lytic transglycosylase (murein4px4p4p) (periplasm) | Three disacharide linked murein units (tetrapeptide crosslinked tetrapeptide (A2pm->D-ala), one uncrosslinked tetrapaptide) (middle of chain) → N-Acetyl-D-glucosamine(anhydrous)N-Acetylmuramyl-tetrapeptide + Two disacharide linked murein units, tetrapeptide corsslinked tetrapeptide (A2pm->D-ala) (middle of chain) | periplasm | - | WP_013615813.1 | -
AGM4PCPpp: N-Acetyl-D-glucosamine(anhydrous)N-Acetylmuramyl-tetrapeptide L,D-carboxypeptidase (periplasmic) | N-Acetyl-D-glucosamine(anhydrous)N-Acetylmuramyl-tetrapeptide + H2O → D-Alanine + N-Acetyl-D-glucosamine(anhydrous)N-Acetylmuramyl-tripeptide | periplasm | - | - | -
AGM3PApp: N-Acetyl-D-glucosamine(anhydrous)N-Acetylmuramyl-tripeptide amidase (periplasm) | N-Acetyl-D-glucosamine(anhydrous)N-Acetylmuramyl-tripeptide + H2O → L-alanine-D-glutamate-meso-2,6-diaminoheptanedioate + N-Acetyl-D-glucosamine(anhydrous)N-Acetylmuramic acid | periplasm | - | - | -
MDDEP1pp: Murein D,D-endopeptidase (murein4px4p) (periplasm) | H2O + Two disacharide linked murein units, tetrapeptide corsslinked tetrapeptide (A2pm->D-ala) (middle of chain) → Two linked disacharide tetrapeptide murein units (uncrosslinked, middle of chain) | periplasm | - | WP_083801513.1 | -
MLTGY1pp: Murein lytic transglycosylase (murein4p4p) (periplasm) | Two linked disacharide tetrapeptide murein units (uncrosslinked, middle of chain) → 2 N-Acetyl-D-glucosamine(anhydrous)N-Acetylmuramyl-tetrapeptide | periplasm | - | WP_013615813.1 | -
MLDEP1pp: Murein L,D-endopeptidase (murein3px3p) (periplasm) | H2O + Two disacharide linked murein units, tripeptide crosslinked tripeptide (A2pm->A2pm) (middle of chain) → Two linked disacharide tripeptide murein units (uncrosslinked, middle of chain) | periplasm | - | WP_013613822.1 or WP_013614569.1 or WP_013614947.1 or WP_013615666.1 | -
MLTGY3pp: Murein lytic transglycosylase (murein3p3p) (periplasm) | Two linked disacharide tripeptide murein units (uncrosslinked, middle of chain) → 2 N-Acetyl-D-glucosamine(anhydrous)N-Acetylmuramyl-tripeptide | periplasm | - | WP_013615813.1 | -
MLDEP2pp: Murein L,D-endopeptidase (murein5px3p) (periplasm) | H2O + Two disacharide linked murein units, pentapeptide corsslinked tripeptide (A2pm->A2pm) (middle of chain) → Two linked disacharide pentapeptide and tripeptide murein units (uncrosslinked, middle of chain) | periplasm | - | WP_013613822.1 or WP_013614569.1 or WP_013614947.1 or WP_013615666.1 | -
MLTGY2pp: Murein lytic transglycosylase (murein4p3p) (periplasm) | Two linked disacharide tetrapeptide and tripeptide murein units (uncrosslinked, middle of chain) → N-Acetyl-D-glucosamine(anhydrous)N-Acetylmuramyl-tripeptide + N-Acetyl-D-glucosamine(anhydrous)N-Acetylmuramyl-tetrapeptide | periplasm | - | WP_013615813.1 | -